One subsystem of EMBL GEMs Porticoccus hydrocarbonoclasticus MCTG13d, a genome-scale metabolic model of Porticoccus hydrocarbonoclasticus MCTG13d: 75 reactions and 21 genes.
The model file names no subsystems; reactions are grouped by the subsystem or pathway that their identifiers have in BiGG, VMH, KEGG or MetaCyc, so a group may be only a fragment of its pathway.

- 1,2-Diacyl-sn-glycerol (didodecanoyl, n-C12:0) [periplasm] → 1,2-Diacyl-sn-glycerol (didodecanoyl, n-C12:0) [cytosol]. 1,2 diacylglycerol transport via flipping (periplasm to cytoplasm, n-C12:0), no gene assigned.
- 1,2-Diacyl-sn-glycerol (dihexadec-9-enoyl, n-C16:1) [periplasm] → 1,2-Diacyl-sn-glycerol (dihexadec-9-enoyl, n-C16:1) [cytosol]. 1,2 diacylglycerol transport via flipping (periplasm to cytoplasm, n-C16:1), no gene assigned.
- 1,2-Diacyl-sn-glycerol (dioctadecanoyl, n-C18:0) [periplasm] → 1,2-Diacyl-sn-glycerol (dioctadecanoyl, n-C18:0) [cytosol]. 1,2 diacylglycerol transport via flipping (periplasm to cytoplasm, n-C18:0), no gene assigned.
- 1,2-Diacyl-sn-glycerol (dioctadec-11-enoyl, n-C18:1) [periplasm] → 1,2-Diacyl-sn-glycerol (dioctadec-11-enoyl, n-C18:1) [cytosol]. 1,2 diacylglycerol transport via flipping (periplasm to cytoplasm, n-C18:1), no gene assigned.
- 2-Acyl-sn-glycero-3-phosphoethanolamine (n-C12:0) [periplasm] → 2-Acyl-sn-glycero-3-phosphoethanolamine (n-C12:0) [cytosol]. 2-Acyl-sn-glycero-3-phosphoethanolamine (n-C12:0) transporter via facilitated diffusion (periplasm), no gene assigned.
- 2-Acyl-sn-glycero-3-phosphoethanolamine (n-C14:0) [periplasm] → 2-Acyl-sn-glycero-3-phosphoethanolamine (n-C14:0) [cytosol]. 2-Acyl-sn-glycero-3-phosphoethanolamine (n-C14:0) transporter via facilitated diffusion (periplasm), no gene assigned.
- 2-Acyl-sn-glycero-3-phosphoethanolamine (n-C14:1) [periplasm] → 2-Acyl-sn-glycero-3-phosphoethanolamine (n-C14:1) [cytosol]. 2-Acyl-sn-glycero-3-phosphoethanolamine (n-C14:1) transporter via facilitated diffusion (periplasm), no gene assigned.
- H+ [periplasm] + 4-Hydroxyphenylacetate [periplasm] → H+ [cytosol] + 4-Hydroxyphenylacetate [cytosol]. 4 hydroxyphenylacetate transport in via proton symport periplasm, encoded by U740_RS04070 [WP_036859182_1].
- Acetoacetate [periplasm] + H+ [periplasm] ⇌ Acetoacetate [cytosol] + H+ [cytosol]. Acetoacetate transport via proton symport  (periplasm), encoded by U740_RS01865 [WP_036858642_1].
- Arsenite [cytosol] + Sodium [periplasm] → Sodium [cytosol] + Arsenite [periplasm]. Arsenite transporter via sodium antiport (periplasm), encoded by arsB [WP_036859001_1].
- L-Aspartate [periplasm] + H+ [periplasm] → L-Aspartate [cytosol] + H+ [cytosol]. L-aspartate transport in via proton symport (periplasm), encoded by U740_RS03240 [WP_036858924_1].
- Butyrate (n-C4:0) [periplasm] + H+ [periplasm] ⇌ Butyrate (n-C4:0) [cytosol] + H+ [cytosol]. Butyrate transport via proton symport, reversible (periplasm), encoded by U740_RS01865 [WP_036858642_1].
- ATP [cytosol] + H2O [cytosol] + Calcium [periplasm] → ADP [cytosol] + Calcium [cytosol] + H+ [cytosol] + Phosphate [cytosol]. Calcium transport via ABC system (periplasm) (EC 3.6.3.8), encoded by U740_RS07290 [WP_036859987_1].
- ATP [cytosol] + H2O [cytosol] + Cys-Gly [periplasm] → ADP [cytosol] + Cys-Gly [cytosol] + H+ [cytosol] + Phosphate [cytosol]. L-Cysteinylglycine (Cys-Gly) transport via ABC system (periplasm), no gene assigned.
- CO2 [periplasm] ⇌ CO2 [cytosol]. CO2 transporter via diffusion (periplasm), spontaneous (no gene).
- D-Alanine [periplasm] + H+ [periplasm] → D-Alanine [cytosol] + H+ [cytosol]. D-alanine transport in via proton symport (periplasm), no gene assigned.
- Ethanol [periplasm] ⇌ Ethanol [cytosol]. Ethanol reversible transport via diffusion (periplasm), spontaneous (no gene).
- ATP [cytosol] + CoA [cytosol] + H+ [periplasm] + Isobutyrate [periplasm] → AMP [cytosol] + H+ [cytosol] + Diphosphate [cytosol] + Isobutyryl-CoA [cytosol]. Fatty-acid--CoA ligase (isobutanoate transport via vectoral Co-A coupling), encoded by WP_036860980.1.
- ATP [cytosol] + CoA [cytosol] + Butyrate (n-C4:0) [periplasm] + H+ [periplasm] → AMP [cytosol] + Butanoyl-CoA [cytosol] + H+ [cytosol] + Diphosphate [cytosol]. Fatty-acid--CoA ligase (butanoate transport via vectoral Co-A coupling), encoded by WP_036860980.1.
- ATP [cytosol] + CoA [cytosol] + H+ [periplasm] + 3-Methylbutanoic acid [periplasm] → AMP [cytosol] + H+ [cytosol] + Diphosphate [cytosol] + Isovaleryl-CoA [cytosol]. Fatty-acid--CoA ligase (isovalerate transport via vectoral Co-A coupling), encoded by WP_036860980.1.
- GTP [cytosol] + H2O [cytosol] + Fe2+ [periplasm] → Fe2+ [cytosol] + GDP [cytosol] + H+ [cytosol] + Phosphate [cytosol]. Iron (II) transport via ABC system (GTP) (periplasm), encoded by hflX [WP_036858414_1].
- GTP [cytosol] + H2O [cytosol] + Fe3+ [periplasm] → Fe3+ [cytosol] + GDP [cytosol] + H+ [cytosol] + Phosphate [cytosol]. Iron (III) transport via ABC system (GTP) (periplasm), encoded by hflX [WP_036858414_1].
- ATP [cytosol] + Enterochelin [cytosol] + H2O [cytosol] → ADP [cytosol] + H+ [cytosol] + Phosphate [cytosol] + Enterochelin [periplasm]. Enterochelin transport2 via ABC system periplasm, encoded by U740_RS07430 [WP_036860013_1].
- ATP [cytosol] + H2O [cytosol] + Sn-Glycero-3-phosphoethanolamine [periplasm] → ADP [cytosol] + Sn-Glycero-3-phosphoethanolamine [cytosol] + H+ [cytosol] + Phosphate [cytosol]. Sn-glycerol-3-phosphoethanolamine transport via ABC system (periplasm), no gene assigned.
- ATP [cytosol] + H2O [cytosol] + Glycerophosphoglycerol [periplasm] → ADP [cytosol] + Glycerophosphoglycerol [cytosol] + H+ [cytosol] + Phosphate [cytosol]. Sn-glycerol-3-phosphoglycerol transport via ABC system (periplasm), no gene assigned.
- D-Glucuronate [periplasm] + H+ [periplasm] ⇌ D-Glucuronate [cytosol] + H+ [cytosol]. D-glucuronate transport via proton symport, reversible (periplasm), no gene assigned.
- L-Glutamate [periplasm] + H+ [periplasm] ⇌ L-Glutamate [cytosol] + H+ [cytosol]. L-glutamate transport via proton symport, reversible (periplasm), encoded by U740_RS03240 [WP_036858924_1].
- Phosphate [cytosol] + Glycerol 3-phosphate [periplasm] → Glycerol 3-phosphate [cytosol] + Phosphate [periplasm]. Glycerol-3-phosphate : phosphate antiporter (periplasm), no gene assigned.
- Glycerol [cytosol] ⇌ Glycerol [periplasm]. Glycerol transport via channel (periplasm), spontaneous (no gene).
- ATP [cytosol] + Reduced glutathione [cytosol] + H2O [cytosol] → ADP [cytosol] + H+ [cytosol] + Phosphate [cytosol] + Reduced glutathione [periplasm]. Glutathione export via ABC system (cytoplasm to periplasm), no gene assigned.
- Guanine [periplasm] ⇌ Guanine [cytosol]. Guanine transport via diffusion (periplasm), no gene assigned.
- Sodium [periplasm] + Bicarbonate [periplasm] → Bicarbonate [cytosol] + Sodium [cytosol]. Bicarbonate transport (Na/HCO3 cotransport periplasme), encoded by U740_RS10080 [WP_051921428_1].
- H2O [periplasm] ⇌ H2O [cytosol]. H2O transport via diffusion (periplasm), spontaneous (no gene).
- H+ [periplasm] + Hexanoate (n-C6:0) [periplasm] ⇌ H+ [cytosol] + Hexanoate (n-C6:0) [cytosol]. Hexanoate transport via proton symport, reversible (periplasm), encoded by U740_RS01865 [WP_036858642_1].
- Methanol [periplasm] ⇌ Methanol [cytosol]. Methanol reversible transport via diffusion (periplasm), spontaneous (no gene).
- ATP [cytosol] + H2O [cytosol] + Nitrate [periplasm] → ADP [cytosol] + H+ [cytosol] + Nitrate [cytosol] + Phosphate [cytosol]. Nitrate transport via ABC system (periplasm) (EC 3.6.3.26), encoded by U740_RS01300 [WP_036858551_1] and U740_RS01310 [WP_036858553_1] and U740_RS08510 [WP_051921330_1].
- ATP [cytosol] + H2O [cytosol] + 1,2-didodecanoyl-sn-glycerol 3-phosphate [cytosol] → ADP [cytosol] + H+ [cytosol] + Phosphate [cytosol] + 1,2-didodecanoyl-sn-glycerol 3-phosphate [periplasm]. Phosphatidate transport via ABC system (n-C12:0, periplasm), encoded by U740_RS09450 [WP_081890908_1].
- ATP [cytosol] + H2O [cytosol] + 1,2-ditetradecanoyl-sn-glycerol 3-phosphate [cytosol] → ADP [cytosol] + H+ [cytosol] + Phosphate [cytosol] + 1,2-ditetradecanoyl-sn-glycerol 3-phosphate [periplasm]. Phosphatidate transport via ABC system (n-C14:0, periplasm), encoded by U740_RS09450 [WP_081890908_1].
- ATP [cytosol] + H2O [cytosol] + 1,2-ditetradec-7-enoyl-sn-glycerol 3-phosphate [cytosol] → ADP [cytosol] + H+ [cytosol] + Phosphate [cytosol] + 1,2-ditetradec-7-enoyl-sn-glycerol 3-phosphate [periplasm]. Phosphatidate transport via ABC system (n-C14:1, periplasm), encoded by U740_RS09450 [WP_081890908_1].
- ATP [cytosol] + H2O [cytosol] + 1,2-dihexadecanoyl-sn-glycerol 3-phosphate [cytosol] → ADP [cytosol] + H+ [cytosol] + Phosphate [cytosol] + 1,2-dihexadecanoyl-sn-glycerol 3-phosphate [periplasm]. Phosphatidate transport via ABC system (n-C16:0, periplasm), encoded by U740_RS09450 [WP_081890908_1].
- ATP [cytosol] + H2O [cytosol] + 1,2-dihexadec-9-enoyl-sn-glycerol 3-phosphate [cytosol] → ADP [cytosol] + H+ [cytosol] + Phosphate [cytosol] + 1,2-dihexadec-9-enoyl-sn-glycerol 3-phosphate [periplasm]. Phosphatidate transport via ABC system (n-C16:1, periplasm), encoded by U740_RS09450 [WP_081890908_1].
- ATP [cytosol] + H2O [cytosol] + 1,2-dioctadecanoyl-sn-glycerol 3-phosphate [cytosol] → ADP [cytosol] + H+ [cytosol] + Phosphate [cytosol] + 1,2-dioctadecanoyl-sn-glycerol 3-phosphate [periplasm]. Phosphatidate transport via ABC system (n-C18:0, periplasm), encoded by U740_RS09450 [WP_081890908_1].
- ATP [cytosol] + H2O [cytosol] + 1,2-dioctadec-11-enoyl-sn-glycerol 3-phosphate [cytosol] → ADP [cytosol] + H+ [cytosol] + Phosphate [cytosol] + 1,2-dioctadec-11-enoyl-sn-glycerol 3-phosphate [periplasm]. Phosphatidate transport via ABC system (n-C18:1, periplasm), encoded by U740_RS09450 [WP_081890908_1].
- ATP [cytosol] + H2O [cytosol] + Phosphatidylethanolamine (didodecanoyl, n-C12:0) [cytosol] → ADP [cytosol] + H+ [cytosol] + Phosphate [cytosol] + Phosphatidylethanolamine (didodecanoyl, n-C12:0) [periplasm]. Phosphatidylethanolamine transport via ABC system (n-C12:0, periplasm), encoded by WP_036861858.1 or U740_RS09450 [WP_081890908_1].
- ATP [cytosol] + H2O [cytosol] + Phosphatidylethanolamine (ditetradecanoyl, n-C14:0) [cytosol] → ADP [cytosol] + H+ [cytosol] + Phosphate [cytosol] + Phosphatidylethanolamine (ditetradecanoyl, n-C14:0) [periplasm]. Phosphatidylethanolamine transport via ABC system (n-C14:0, periplasm), encoded by U740_RS09450 [WP_081890908_1].
- ATP [cytosol] + H2O [cytosol] + Phosphatidylethanolamine (ditetradec-7-enoyl, n-C14:1) [cytosol] → ADP [cytosol] + H+ [cytosol] + Phosphate [cytosol] + Phosphatidylethanolamine (ditetradec-7-enoyl, n-C14:1) [periplasm]. Phosphatidylethanolamine transport via ABC system (n-C14:1, periplasm), encoded by U740_RS09450 [WP_081890908_1].
- ATP [cytosol] + H2O [cytosol] + Phosphatidylethanolamine (dihexadecanoyl, n-C16:0) [cytosol] → ADP [cytosol] + H+ [cytosol] + Phosphate [cytosol] + Phosphatidylethanolamine (dihexadecanoyl, n-C16:0) [periplasm]. Phosphatidylethanolamine transport via ABC system (n-C16:0, periplasm), encoded by WP_036861858.1 or U740_RS09450 [WP_081890908_1].
- ATP [cytosol] + H2O [cytosol] + Phosphatidylethanolamine (dihexadec-9enoyl, n-C16:1) [cytosol] → ADP [cytosol] + H+ [cytosol] + Phosphate [cytosol] + Phosphatidylethanolamine (dihexadec-9enoyl, n-C16:1) [periplasm]. Phosphatidylethanolamine transport via ABC system (n-C16:1, periplasm), encoded by WP_036861858.1 or U740_RS09450 [WP_081890908_1].
- ATP [cytosol] + H2O [cytosol] + Phosphatidylethanolamine (dioctadecanoyl, n-C18:0) [cytosol] → ADP [cytosol] + H+ [cytosol] + Phosphate [cytosol] + Phosphatidylethanolamine (dioctadecanoyl, n-C18:0) [periplasm]. Phosphatidylethanolamine transport via ABC system (n-C18:0, periplasm), encoded by WP_036861858.1 or U740_RS09450 [WP_081890908_1].
- ATP [cytosol] + H2O [cytosol] + Phosphatidylethanolamine (dioctadec-11-enoyl, n-C18:1) [cytosol] → ADP [cytosol] + H+ [cytosol] + Phosphate [cytosol] + Phosphatidylethanolamine (dioctadec-11-enoyl, n-C18:1) [periplasm]. Phosphatidylethanolamine transport via ABC system (n-C18:1, periplasm), encoded by WP_036861858.1 or U740_RS09450 [WP_081890908_1].
- ATP [cytosol] + H2O [cytosol] + Phosphatidylglycerol (didodecanoyl, n-C12:0) [cytosol] → ADP [cytosol] + H+ [cytosol] + Phosphate [cytosol] + Phosphatidylglycerol (didodecanoyl, n-C12:0) [periplasm]. Phosphatidylglycerol transport via ABC system (n-C12:0, periplasm), encoded by U740_RS09450 [WP_081890908_1].
- ATP [cytosol] + H2O [cytosol] + Phosphatidylglycerol (ditetradecanoyl, n-C14:0) [cytosol] → ADP [cytosol] + H+ [cytosol] + Phosphate [cytosol] + Phosphatidylglycerol (ditetradecanoyl, n-C14:0) [periplasm]. Phosphatidylglycerol transport via ABC system (n-C14:0, periplasm), encoded by U740_RS09450 [WP_081890908_1].
- ATP [cytosol] + H2O [cytosol] + Phosphatidylglycerol (ditetradec-7-enoyl, n-C14:1) [cytosol] → ADP [cytosol] + H+ [cytosol] + Phosphate [cytosol] + Phosphatidylglycerol (ditetradec-7-enoyl, n-C14:1) [periplasm]. Phosphatidylglycerol transport via ABC system (n-C14:1, periplasm), encoded by U740_RS09450 [WP_081890908_1].
- ATP [cytosol] + H2O [cytosol] + Phosphatidylglycerol (dihexadecanoyl, n-C16:0) [cytosol] → ADP [cytosol] + H+ [cytosol] + Phosphate [cytosol] + Phosphatidylglycerol (dihexadecanoyl, n-C16:0) [periplasm]. Phosphatidylglycerol transport via ABC system (n-C16:0, periplasm), encoded by U740_RS09450 [WP_081890908_1].
- ATP [cytosol] + H2O [cytosol] + Phosphatidylglycerol (dihexadec-9-enoyl, n-C16:1) [cytosol] → ADP [cytosol] + H+ [cytosol] + Phosphate [cytosol] + Phosphatidylglycerol (dihexadec-9-enoyl, n-C16:1) [periplasm]. Phosphatidylglycerol transport via ABC system (n-C16:1, periplasm), encoded by U740_RS09450 [WP_081890908_1].
- ATP [cytosol] + H2O [cytosol] + Phosphatidylglycerol (dioctadecanoyl, n-C18:0) [cytosol] → ADP [cytosol] + H+ [cytosol] + Phosphate [cytosol] + Phosphatidylglycerol (dioctadecanoyl, n-C18:0) [periplasm]. Phosphatidylglycerol transport via ABC system (n-C18:0, periplasm), encoded by U740_RS09450 [WP_081890908_1].
- ATP [cytosol] + H2O [cytosol] + Phosphatidylglycerol (dioctadec-11-enoyl, n-C18:1) [cytosol] → ADP [cytosol] + H+ [cytosol] + Phosphate [cytosol] + Phosphatidylglycerol (dioctadec-11-enoyl, n-C18:1) [periplasm]. Phosphatidylglycerol transport via ABC system (n-C18:1, periplasm), encoded by U740_RS09450 [WP_081890908_1].
- ATP [cytosol] + H2O [cytosol] + Phosphatidylglycerophosphate (didodecanoyl, n-C12:0) [cytosol] → ADP [cytosol] + H+ [cytosol] + Phosphate [cytosol] + Phosphatidylglycerophosphate (didodecanoyl, n-C12:0) [periplasm]. Phosphatidylglycerophosphate transport via ABC system (n-C12:0, periplasm), encoded by WP_036861858.1 or U740_RS09450 [WP_081890908_1].
- ATP [cytosol] + H2O [cytosol] + Phosphatidylglycerophosphate (ditetradecanoyl, n-C14:0) [cytosol] → ADP [cytosol] + H+ [cytosol] + Phosphate [cytosol] + Phosphatidylglycerophosphate (ditetradecanoyl, n-C14:0) [periplasm]. Phosphatidylglycerophosphate transport via ABC system (n-C14:0, periplasm), encoded by U740_RS09450 [WP_081890908_1].
- ATP [cytosol] + H2O [cytosol] + Phosphatidylglycerophosphate (ditetradec-7-enoyl, n-C14:1) [cytosol] → ADP [cytosol] + H+ [cytosol] + Phosphate [cytosol] + Phosphatidylglycerophosphate (ditetradec-7-enoyl, n-C14:1) [periplasm]. Phosphatidylglycerophosphate transport via ABC system (n-C14:1, periplasm), encoded by U740_RS09450 [WP_081890908_1].
- ATP [cytosol] + H2O [cytosol] + Phosphatidylglycerophosphate (dihexadecanoyl, n-C16:0) [cytosol] → ADP [cytosol] + H+ [cytosol] + Phosphate [cytosol] + Phosphatidylglycerophosphate (dihexadecanoyl, n-C16:0) [periplasm]. Phosphatidylglycerophosphate transport via ABC system (n-C16:0, periplasm), encoded by WP_036861858.1 or U740_RS09450 [WP_081890908_1].
- ATP [cytosol] + H2O [cytosol] + Phosphatidylglycerophosphate (dihexadec-9-enoyl, n-C16:1) [cytosol] → ADP [cytosol] + H+ [cytosol] + Phosphate [cytosol] + Phosphatidylglycerophosphate (dihexadec-9-enoyl, n-C16:1) [periplasm]. Phosphatidylglycerophosphate transport via ABC system (n-C16:1, periplasm), encoded by WP_036861858.1 or U740_RS09450 [WP_081890908_1].
- ATP [cytosol] + H2O [cytosol] + Phosphatidylglycerophosphate (dioctadecanoyl, n-C18:0) [cytosol] → ADP [cytosol] + H+ [cytosol] + Phosphate [cytosol] + Phosphatidylglycerophosphate (dioctadecanoyl, n-C18:0) [periplasm]. Phosphatidylglycerophosphate transport via ABC system (n-C18:0, periplasm), encoded by WP_036861858.1 or U740_RS09450 [WP_081890908_1].
- ATP [cytosol] + H2O [cytosol] + Phosphatidylglycerophosphate (dioctadec-11-enoyl, n-C18:1) [cytosol] → ADP [cytosol] + H+ [cytosol] + Phosphate [cytosol] + Phosphatidylglycerophosphate (dioctadec-11-enoyl, n-C18:1) [periplasm]. Phosphatidylglycerophosphate transport via ABC system (n-C18:1, periplasm), encoded by WP_036861858.1 or U740_RS09450 [WP_081890908_1].
- ATP [cytosol] + H2O [cytosol] + L-Prolinylglycine [periplasm] → ADP [cytosol] + H+ [cytosol] + Phosphate [cytosol] + L-Prolinylglycine [cytosol]. L-Prolinylglycine (Pro-Gly) transport via ABC system (periplasm), no gene assigned.
- Sodium [periplasm] + L-Proline [periplasm] → Sodium [cytosol] + L-Proline [cytosol]. Na+/Proline-L symporter (periplasm), encoded by U740_RS07770 [WP_036860069_1].
- ATP [cytosol] + H2O [cytosol] + Salmochelin-S4 [cytosol] → ADP [cytosol] + H+ [cytosol] + Phosphate [cytosol] + Salmochelin-S4 [periplasm]. Salmochelin S4 transport via ABC system periplasm, encoded by U740_RS07430 [WP_036860013_1].
- Spermidine [cytosol] + H+ [periplasm] → H+ [cytosol] + Spermidine [periplasm]. Spermidine transport out via proton antiport (periplasm), encoded by sugE [WP_036858515_1].
- D-tartrate [periplasm] ⇌ D-tartrate [cytosol]. D Tartrate facilitated transport periplasm, no gene assigned.
- H+ [periplasm] + Arsenate [periplasm] ⇌ Arsenate [cytosol] + H+ [cytosol]. Arsenate reversible transport via symport (periplasm), no gene assigned.
- Arsenate [cytosol] + Sodium [periplasm] → Sodium [cytosol] + Arsenate [periplasm]. Arsenate transporter via sodium antiport (periplasm), encoded by arsB [WP_036859001_1].
- H+ [cytosol] + Indole [cytosol] → H+ [periplasm] + Indole [periplasm]. Indole transport via proton symport, irreversible (periplasm), encoded by U740_RS02470 [WP_051921142_1] or U740_RS04815 [WP_051921206_1] or (U740_RS04810 [WP_036859376_1] and U740_RS04815 [WP_051921206_1]) or (U740_RS03870 [WP_036859101_1] and U740_RS04810 [WP_036859376_1] and U740_RS04815 [WP_051921206_1]).
- H+ [periplasm] + Indole [periplasm] ⇌ H+ [cytosol] + Indole [cytosol]. Indole transport via proton symport, reversible (periplasm), no gene assigned.
- Lactose [cytosol] + H+ [periplasm] → H+ [cytosol] + Lactose [periplasm]. Lactose transport via proton aniport (periplasm), encoded by U740_RS06260 [WP_036859767_1].
- H+ [periplasm] + Lactose [periplasm] ⇌ H+ [cytosol] + Lactose [cytosol]. Lactose transport via proton symport (periplasm), no gene assigned.

Genes: U740_RS04070, U740_RS01865, arsB, U740_RS03240, U740_RS07290, WP_036860980.1, hflX, U740_RS07430, U740_RS10080, U740_RS02470, U740_RS04815, U740_RS04810, U740_RS03870, U740_RS06260, U740_RS01300, U740_RS01310, U740_RS08510, U740_RS09450, WP_036861858.1, U740_RS07770, sugE

Subsystem: Transport, Inner Membrane